A KEGG organism pathway
Organism: Sphingobacterium mizutaii (Prokaryotes > Bacteria > Bacteroidota > Sphingobacterium)
Genes are placed on KEGG's reference pathway by orthology. The organism may not use every step.

## Reaction sequence 1
1. Pyruvate + Thiamin diphosphate => 2-(alpha-Hydroxyethyl)thiamine diphosphate. Pyruvate + Thiamin diphosphate <=> 2-(alpha-Hydroxyethyl)thiamine diphosphate + CO2 (R00014, EC 1.2.4.1). Catalysed by pyruvate dehydrogenase E1 component subunit alpha: acoA (4412673_03391); pyruvate dehydrogenase E1 component subunit beta: bfmBAB (4412673_04065).
2. 2-(alpha-Hydroxyethyl)thiamine diphosphate + Enzyme N6-(lipoyl)lysine <=> [Dihydrolipoyllysine-residue acetyltransferase] S-acetyldihydrolipoyllysine + Thiamin diphosphate (R03270, EC 1.2.4.1). Catalysed by pyruvate dehydrogenase E1 component subunit alpha: acoA; pyruvate dehydrogenase E1 component subunit beta: bfmBAB.
3. [Dihydrolipoyllysine-residue acetyltransferase] S-acetyldihydrolipoyllysine <=> Acetyl-CoA + Enzyme N6-(dihydrolipoyl)lysine. Acetyl-CoA + Enzyme N6-(dihydrolipoyl)lysine <=> CoA + [Dihydrolipoyllysine-residue acetyltransferase] S-acetyldihydrolipoyllysine (R02569, EC 2.3.1.12). Catalysed by pyruvate dehydrogenase E2 component (dihydrolipoyllysine-residue acetyltransferase): pdhC_2 (4412673_03390).
- Alternative to steps 1-3: Pyruvate => Acetyl-CoA. Pyruvate + CoA + NAD+ <=> Acetyl-CoA + CO2 + NADH + H+ (R00209, EC 1.2.1.104). Catalysed by pyruvate dehydrogenase E1 component subunit alpha: acoA; pyruvate dehydrogenase E1 component subunit beta: bfmBAB; dihydrolipoyl dehydrogenase: lpd (4412673_00640), 4412673_00643; pyruvate dehydrogenase E2 component (dihydrolipoyllysine-residue acetyltransferase): pdhC_2.
4. Enzyme N6-(dihydrolipoyl)lysine <=> Enzyme N6-(lipoyl)lysine. Enzyme N6-(dihydrolipoyl)lysine + NAD+ <=> Enzyme N6-(lipoyl)lysine + NADH + H+ (R07618, EC 1.8.1.4). Catalysed by dihydrolipoyl dehydrogenase: lpd, 4412673_00643.

## Reaction sequence 2
1. Phosphoenolpyruvate + CO2 => Oxaloacetate. Orthophosphate + Oxaloacetate <=> H2O + Phosphoenolpyruvate + CO2 (R00345, EC 4.1.1.31). Catalysed by phosphoenolpyruvate carboxylase: ppc (4412673_03023).
2. Oxaloacetate <=> (S)-Malate. (S)-Malate + NAD+ <=> Oxaloacetate + NADH + H+ (R00342, EC 1.1.1.37). Catalysed by malate dehydrogenase: mdh (4412673_01231).

## Further reactions
- (S)-Malate <=> Pyruvate + CO2. (S)-Malate + NADP+ <=> Pyruvate + CO2 + NADPH + H+ (R00216, EC 1.1.1.40). Catalysed by malate dehydrogenase (oxaloacetate-decarboxylating)(NADP+): maeB (4412673_00478).
- Phosphoenolpyruvate => Pyruvate. ATP + Pyruvate <=> ADP + Phosphoenolpyruvate (R00200, EC 2.7.1.40). Catalysed by pyruvate kinase: pyk (4412673_03397).
- Acetyl phosphate => Acetate. Acetyl phosphate + H2O <=> Acetate + Orthophosphate (R00317, EC 3.6.1.7). Catalysed by acylphosphatase: acyP (4412673_03518).
- Acetate <=> Acetyl adenylate. ATP + Acetate <=> Diphosphate + Acetyl adenylate (R00316, EC 6.2.1.1). Catalysed by acetyl-CoA synthetase: acsA (4412673_00563).
- Acetyl adenylate <=> Acetyl-CoA. Acetyl adenylate + CoA <=> AMP + Acetyl-CoA (R00236, EC 6.2.1.1). Catalysed by acetyl-CoA synthetase: acsA.
- Acetyl-CoA => Acetoacetyl-CoA. 2 Acetyl-CoA <=> CoA + Acetoacetyl-CoA (R00238, EC 2.3.1.9). Catalysed by acetyl-CoA C-acetyltransferase: thlA (4412673_03246).
- Pyruvate => Acetate. Pyruvate + Ubiquinone + H2O <=> Acetate + Ubiquinol + CO2 (R03145, EC 1.2.5.1). Catalysed by pyruvate dehydrogenase (quinone): poxB (4412673_02370).
- Acetate <=> Acetyl-CoA. Succinyl-CoA + Acetate <=> Acetyl-CoA + Succinate (R10343, EC 2.8.3.18). Catalysed by succinyl-CoA:acetate CoA-transferase: scpC (4412673_03150).
- Acetyl-CoA => Malonyl-CoA. ATP + Acetyl-CoA + HCO3- <=> ADP + Orthophosphate + Malonyl-CoA (R00742, EC 6.4.1.2). Catalysed by acetyl-CoA carboxylase, biotin carboxylase subunit: accC (4412673_00712); acetyl-CoA carboxylase carboxyl transferase subunit alpha: accA (4412673_01985); acetyl-CoA carboxylase carboxyl transferase subunit beta: accD (4412673_00535); acetyl-CoA carboxylase biotin carboxyl carrier protein: accB (4412673_00713).
- Acetyl-CoA => alpha-Isopropylmalate. alpha-Isopropylmalate + CoA <=> Acetyl-CoA + 3-Methyl-2-oxobutanoic acid + H2O (R01213, EC 2.3.3.13). Catalysed by 2-isopropylmalate synthase: leuA (4412673_03276).
- Oxaloacetate <=> Phosphoenolpyruvate. ATP + Oxaloacetate <=> ADP + Phosphoenolpyruvate + CO2 (R00341, EC 4.1.1.49). Catalysed by phosphoenolpyruvate carboxykinase (ATP): pckA (4412673_01856).
- Phosphoenolpyruvate => Pyruvate. Nucleoside triphosphate + Pyruvate <=> NDP + Phosphoenolpyruvate (R02320, EC 2.7.1.40). Catalysed by pyruvate kinase: pyk.
- (S)-Malate <=> Fumarate. (S)-Malate <=> Fumarate + H2O (R01082, EC 4.2.1.2). Catalysed by fumarate hydratase, class II: fumC (4412673_03442).
- (S)-Malate <=> Oxaloacetate. (S)-Malate + FAD <=> Oxaloacetate + FADH2 (R01257, EC 1.1.5.4). Catalysed by malate dehydrogenase (quinone): mqo (4412673_01843).
- (S)-Lactate => Pyruvate. (S)-Lactate + 2 Ferricytochrome c <=> Pyruvate + 2 Ferrocytochrome c + 2 H+ (R00196, EC 1.1.2.3). Catalysed by L-lactate dehydrogenase (cytochrome): lldD (4412673_03406).
- Acetaldehyde <=> Acetate. Acetaldehyde + NAD+ + H2O <=> Acetate + NADH + H+ (R00710, EC 1.2.1.3). Catalysed by aldehyde dehydrogenase (NAD+): calB_1 (4412673_00059), calB_2 (4412673_00124).
- Acetaldehyde <=> Acetate. Acetaldehyde + NADP+ + H2O <=> Acetate + NADPH + H+ (R00711, EC 1.2.1.-). Catalysed by aldehyde dehydrogenase: acoD (4412673_03182).
- (R)-S-Lactoylglutathione => (R)-Lactate. (R)-S-Lactoylglutathione + H2O <=> Glutathione + (R)-Lactate (R01736, EC 3.1.2.6). Catalysed by hydroxyacylglutathione hydrolase: baeB (4412673_01240), 4412673_03918.

## Compounds on the reference map, across all species
Pyruvate; Acetyl-CoA; Acetate; Oxaloacetate; Succinate; Formate; Thiamin diphosphate; Phosphoenolpyruvate; Malonyl-CoA; Acetaldehyde; Fumarate; (S)-Malate; (S)-Lactate; Acetyl phosphate; (R)-Lactate; Acetoacetyl-CoA; (S)-Lactaldehyde; Ethanol; Methylglyoxal; (R)-Lactaldehyde; (R)-2-Hydroxybutane-1,2,4-tricarboxylate; (R)-2-Ethylmalate; alpha-Isopropylmalate; Acetylenedicarboxylate; (R)-S-Lactoylglutathione; 2-Hydroxyethylenedicarboxylate; 2-(alpha-Hydroxyethyl)thiamine diphosphate; Acetyl adenylate; 2-Propylmalate; Enzyme N6-(lipoyl)lysine; Enzyme N6-(dihydrolipoyl)lysine; [Dihydrolipoyllysine-residue acetyltransferase] S-acetyldihydrolipoyllysine

Name of this pathway: Pyruvate metabolism - Sphingobacterium mizutaii
KEGG pathway smiz00620
Class: Metabolism > Carbohydrate metabolism

## Modules complete in this genome
- CAM (Crassulacean acid metabolism), dark (M00168)
- Pyruvate oxidation, pyruvate => acetyl-CoA (M00307)

## Related pathways
- Glycolysis / Gluconeogenesis; Citrate cycle (TCA cycle); Fatty acid biosynthesis; Alanine, aspartate and glutamate metabolism; Glycine, serine and threonine metabolism; Valine, leucine and isoleucine biosynthesis; Lysine biosynthesis; Glyoxylate and dicarboxylate metabolism; Propanoate metabolism; Butanoate metabolism; Nicotinate and nicotinamide metabolism
